One subsystem of AGORA2 Stenotrophomonas maltophilia ATCC 19867, a genome-scale metabolic model of Stenotrophomonas maltophilia ATCC 19867, version 2.01: 10 reactions and 11 genes.

- Acetyl-CoA + L-glutamate => N-acetyl-L-glutamate(2-) + CoA + H+ in the cytosol. N-acetylglutamate synthase (EC 2.3.1.1), encoded by 1279018.3.1844_1.peg. MetaNetX MNXR30582.
- N(2)-acetyl-L-ornithine + H2O <=> Acetate + Ornithine in the cytosol. Acetylornithine deacetylase, reversible (EC 3.5.1.14, 3.5.1.16), encoded by 1279018.3.139_8.peg or 1279018.3.911_8.peg. MetaNetX MNXR30607.
- L-citrulline + H2O + 2 H+ <=> CO2 + Ammonium + Ornithine in the cytosol. L Citrulline N5 carbamoyldihydrolase, encoded by G370_RS0115400 [WP_019661403.1] or G370_RS0115400. MetaNetX MNXR93673.
- L-arginine + Glycine <=> guanidinoacetic acid + Ornithine in the cytosol. Glycine Amidinotransferase, Cytosolic (EC 2.1.4.1), encoded by G370_RS0113815 or G370_RS0113815 [WP_019661133.1]. MetaNetX MNXR100312.
- Carbamoyl phosphate + Ornithine <=> L-citrulline + H+ + phosphate in the cytosol. ornithine carbamoyltransferase (EC 2.1.3.3), encoded by 1279018.3.1848_20.peg. MetaNetX MNXR51003.
- H+ + Ornithine => CO2 + Putrescine in the cytosol. Ornithine Decarboxylase (EC 4.1.1.17), encoded by G370_RS0103615. Rhea 22967; KEGG R00670; MetaNetX MNXR102209.
- S-Adenosylmethioninamine + Putrescine => 5-Methylthioadenosine + H+ + Spermidine in the cytosol. Spermidine Synthase (EC 2.5.1.16), encoded by speE [G370_RS0116300] or speE [WP_010482074.1]. KEGG R01920; MetaNetX MNXR95860.
- 2-acetamido-5-oxopentanoate + NADP+ + phosphate <=> N-acetyl-L-gamma-glutamyl phosphate(3-) + H+ + NADPH in the cytosol. N-acetyl-g-glutamyl-phosphate reductase (EC 1.2.1.38), encoded by 1279018.3.1845_5.peg. MetaNetX MNXR571.
- L-arginine + H2O => Ornithine + Urea in the cytosol. Arginase (EC 3.5.3.1), encoded by (rocF [WP_019661833.1] or rocF [G370_RS0117975]) or G370_RS0109195 [WP_019660333.1]. Rhea 20572; KEGG R00551; MetaNetX MNXR95945.
- L-Glutamate 5-semialdehyde => 1-Pyrroline-5-carboxylate + H2O + H+ in the cytosol. L-Glutamate 5-Semialdehyde Dehydratase (Spontaneous), no gene assigned. Rhea 28237; KEGG R03314; MetaNetX MNXR99897.

Subsystem: Urea cycle